A KEGG organism pathway
Organism: Arcobacter nitrofigilis (Prokaryotes > Bacteria > Campylobacterota > Arcobacter)
Genes are placed on KEGG's reference pathway by orthology. The organism may not use every step.

## Reaction sequence 1
Step 1: Sedoheptulose 7-phosphate <=> D-glycero-beta-D-manno-Heptose 7-phosphate (R05645, EC 5.3.1.28). Catalysed by D-sedoheptulose 7-phosphate isomerase: Arnit_0940, Arnit_2923.
Step 2: D-glycero-beta-D-manno-Heptose 7-phosphate => D-glycero-beta-D-manno-Heptose 1,7-bisphosphate. ATP + D-glycero-beta-D-manno-Heptose 7-phosphate <=> ADP + D-glycero-beta-D-manno-Heptose 1,7-bisphosphate (R05646, EC 2.7.1.167). Catalysed by D-beta-D-heptose 7-phosphate kinase / D-beta-D-heptose 1-phosphate adenosyltransferase: Arnit_0939.
Step 3: D-glycero-beta-D-manno-Heptose 1,7-bisphosphate => D-glycero-beta-D-manno-Heptose 1-phosphate. D-glycero-beta-D-manno-Heptose 1,7-bisphosphate + H2O <=> D-glycero-beta-D-manno-Heptose 1-phosphate + Orthophosphate (R05647, EC 3.1.3.82). Catalysed by D-glycero-D-manno-heptose 1,7-bisphosphate phosphatase: Arnit_0936.
Step 4: D-glycero-beta-D-manno-Heptose 1-phosphate => ADP-D-glycero-beta-D-manno-heptose. ATP + D-glycero-beta-D-manno-Heptose 1-phosphate <=> Diphosphate + ADP-D-glycero-beta-D-manno-heptose (R05644, EC 2.7.7.70). Catalysed by D-beta-D-heptose 7-phosphate kinase / D-beta-D-heptose 1-phosphate adenosyltransferase: Arnit_0939.
Step 5: ADP-D-glycero-beta-D-manno-heptose <=> ADP-L-glycero-beta-D-manno-heptose (R05176, EC 5.1.3.20). Catalysed by ADP-L-glycero-D-manno-heptose 6-epimerase: Arnit_0938.

## Reaction sequence 2
Step 1: D-Ribulose 5-phosphate <=> D-Arabinose 5-phosphate. D-Arabinose 5-phosphate <=> D-Ribulose 5-phosphate (R01530, EC 5.3.1.13). Catalysed by arabinose-5-phosphate isomerase: Arnit_0149.
Step 2: D-Arabinose 5-phosphate => 3-Deoxy-D-manno-octulosonate 8-phosphate. 3-Deoxy-D-manno-octulosonate 8-phosphate + Orthophosphate <=> Phosphoenolpyruvate + D-Arabinose 5-phosphate + H2O (R03254, EC 2.5.1.55). Catalysed by 2-dehydro-3-deoxyphosphooctonate aldolase (KDO 8-P synthase): Arnit_2289.
Step 3: 3-Deoxy-D-manno-octulosonate 8-phosphate => 3-Deoxy-D-manno-octulosonate. 3-Deoxy-D-manno-octulosonate 8-phosphate + H2O <=> 3-Deoxy-D-manno-octulosonate + Orthophosphate (R03350, EC 3.1.3.45). Catalysed by 3-deoxy-D-manno-octulosonate 8-phosphate phosphatase (KDO 8-P phosphatase): Arnit_1954.
Step 4: 3-Deoxy-D-manno-octulosonate => CMP-3-deoxy-D-manno-octulosonate. CTP + 3-Deoxy-D-manno-octulosonate <=> Diphosphate + CMP-3-deoxy-D-manno-octulosonate (R03351, EC 2.7.7.38). Catalysed by 3-deoxy-manno-octulosonate cytidylyltransferase (CMP-KDO synthetase): Arnit_1656.

## Reaction sequence 3
Step 1: Sedoheptulose 7-phosphate <=> D-glycero-alpha-D-manno-Heptose 7-phosphate (R09769, EC 5.3.1.28). Catalysed by D-sedoheptulose 7-phosphate isomerase: Arnit_0940, Arnit_2923.
Step 2: D-glycero-alpha-D-manno-Heptose 7-phosphate => D-glycero-alpha-D-manno-Heptose 1,7-bisphosphate. D-glycero-alpha-D-manno-Heptose 7-phosphate + ATP <=> D-glycero-alpha-D-manno-Heptose 1,7-bisphosphate + ADP (R09770, EC 2.7.1.168). Catalysed by D-glycero-alpha-D-manno-heptose-7-phosphate kinase: Arnit_2925.
Step 3: D-glycero-alpha-D-manno-Heptose 1,7-bisphosphate => D-glycero-alpha-D-manno-Heptose 1-phosphate. D-glycero-alpha-D-manno-Heptose 1,7-bisphosphate + H2O <=> D-glycero-alpha-D-manno-Heptose 1-phosphate + Orthophosphate (R09771, EC 3.1.3.83). Catalysed by D-glycero-D-manno-heptose 1,7-bisphosphate phosphatase: Arnit_0936.
Step 4: D-glycero-alpha-D-manno-Heptose 1-phosphate => GDP-D-glycero-alpha-D-manno-heptose. D-glycero-alpha-D-manno-Heptose 1-phosphate + GTP <=> GDP-D-glycero-alpha-D-manno-heptose + Diphosphate (R09772, EC 2.7.7.71). Catalysed by D-glycero-alpha-D-manno-heptose 1-phosphate guanylyltransferase: Arnit_2924.

## Reaction sequence 4 (genes listed for only part of it)
Step 1: UDP-N-acetyl-alpha-D-glucosamine => UDP-N-acetyl-2-amino-2-deoxy-D-glucuronate. UDP-N-acetyl-alpha-D-glucosamine + 2 NAD+ + H2O <=> UDP-N-acetyl-2-amino-2-deoxy-D-glucuronate + 2 NADH + 2 H+ (R00421, EC 1.1.1.136). Catalysed by UDP-N-acetyl-D-glucosamine/UDP-N-acetyl-D-galactosamine dehydrogenase: Arnit_2571.
Step 2: UDP-N-acetyl-2-amino-2-deoxy-D-glucuronate => UDP-2-acetamido-2-deoxy-alpha-D-ribo-hex-3-uluronate. UDP-N-acetyl-2-amino-2-deoxy-D-glucuronate + NAD+ <=> UDP-2-acetamido-2-deoxy-alpha-D-ribo-hex-3-uluronate + NADH + H+ (R10140, EC 1.1.1.335). Catalysed by UDP-N-acetyl-2-amino-2-deoxyglucuronate dehydrogenase: Arnit_2570.
Step 3: UDP-2-acetamido-2-deoxy-alpha-D-ribo-hex-3-uluronate => UDP-2-acetamido-3-amino-2,3-dideoxy-alpha-D-glucuronate. UDP-2-acetamido-2-deoxy-alpha-D-ribo-hex-3-uluronate + L-Glutamate <=> UDP-2-acetamido-3-amino-2,3-dideoxy-alpha-D-glucuronate + 2-Oxoglutarate (R10141, EC 2.6.1.98). Catalysed by UDP-2-acetamido-2-deoxy-ribo-hexuluronate aminotransferase: Arnit_2568.
Step 4: UDP-2-acetamido-3-amino-2,3-dideoxy-alpha-D-glucuronate => UDP-2,3-diacetamido-2,3-dideoxy-alpha-D-glucuronate. Acetyl-CoA + UDP-2-acetamido-3-amino-2,3-dideoxy-alpha-D-glucuronate <=> CoA + UDP-2,3-diacetamido-2,3-dideoxy-alpha-D-glucuronate (R10100, EC 2.3.1.201). Catalysed by UDP-2-acetamido-3-amino-2,3-dideoxy-glucuronate N-acetyltransferase: Arnit_2569.
Step 5: UDP-2,3-diacetamido-2,3-dideoxy-alpha-D-glucuronate => UDP-2,3-diacetamido-2,3-dideoxy-alpha-D-mannuronate. Reaction R09600. No gene is listed for this step.

## Reaction sequence 5 (genes listed for only part of it)
Step 1: D-Glucose 1-phosphate => dTDP-glucose. dTTP + D-Glucose 1-phosphate <=> Diphosphate + dTDP-glucose (R02328, EC 2.7.7.24). Catalysed by glucose-1-phosphate thymidylyltransferase: Arnit_2561.
Step 2: dTDP-glucose => dTDP-4-oxo-6-deoxy-D-glucose. dTDP-glucose <=> dTDP-4-oxo-6-deoxy-D-glucose + H2O (R06513, EC 4.2.1.46). Catalysed by dTDP-glucose 4,6-dehydratase: Arnit_2559.
Step 3: dTDP-4-oxo-6-deoxy-D-glucose <=> dTDP-4-dehydro-beta-L-rhamnose (R06514, EC 5.1.3.13). Catalysed by dTDP-4-dehydrorhamnose 3,5-epimerase: Arnit_2560.
Step 4: dTDP-4-dehydro-beta-L-rhamnose => dTDP-L-rhamnose. Reaction R02777. No gene is listed for this step.

## Reaction sequence 6 (genes listed for only part of it)
Step 1: UDP-N-acetyl-alpha-D-glucosamine => UDP-2-acetamido-2,6-dideoxy-beta-L-arabino-hexos-4-ulose. UDP-N-acetyl-alpha-D-glucosamine <=> UDP-2-acetamido-2,6-dideoxy-beta-L-arabino-hexos-4-ulose + H2O (R09697, EC 4.2.1.115). Catalysed by UDP-N-acetylglucosamine 4,6-dehydratase: Arnit_2953.
Step 2: UDP-2-acetamido-2,6-dideoxy-beta-L-arabino-hexos-4-ulose => UDP-4-amino-4,6-dideoxy-N-acetyl-beta-L-altrosamine. Reaction R09825. No gene is listed for this step.
Step 3: UDP-4-amino-4,6-dideoxy-N-acetyl-beta-L-altrosamine => UDP-2,4-bis(acetamido)-2,4,6-trideoxy-beta-L-altropyranose. Reaction R09842. No gene is listed for this step.
Step 4: UDP-2,4-bis(acetamido)-2,4,6-trideoxy-beta-L-altropyranose => 2,4-Bis(acetamido)-2,4,6-trideoxy-beta-L-altropyranose. Reaction R09834. No gene is listed for this step.
Step 5: 2,4-Bis(acetamido)-2,4,6-trideoxy-beta-L-altropyranose => Pseudaminic acid. 2,4-Bis(acetamido)-2,4,6-trideoxy-beta-L-altropyranose + Phosphoenolpyruvate + H2O <=> Pseudaminic acid + Orthophosphate (R09841, EC 2.5.1.97). Catalysed by pseudaminic acid synthase: Arnit_2950.
Step 6: Pseudaminic acid => CMP-pseudaminic acid. Pseudaminic acid + CTP <=> CMP-pseudaminic acid + Diphosphate (R09843, EC 2.7.7.81). Catalysed by pseudaminic acid cytidylyltransferase: Arnit_2951.

## Further reactions
UDP-N-acetyl-alpha-D-glucosamine => UDP-2-acetamido-4-dehydro-2,6-dideoxyglucose. UDP-N-acetyl-alpha-D-glucosamine <=> UDP-2-acetamido-4-dehydro-2,6-dideoxyglucose + H2O (R10266, EC 4.2.1.135). Catalysed by UDP-N-acetylglucosamine 4,6-dehydratase: Arnit_2539.
UDP-glucose => UDP-glucuronate. UDP-glucose + H2O + 2 NAD+ <=> UDP-glucuronate + 2 NADH + 2 H+ (R00286, EC 1.1.1.22). Catalysed by UDPglucose 6-dehydrogenase: Arnit_2574.
UDP-N-acetyl-D-galactosamine => UDP-N-acetyl-D-galactosaminuronic acid. UDP-N-acetyl-D-galactosamine + 2 NAD+ + H2O <=> UDP-N-acetyl-D-galactosaminuronic acid + 2 NADH + 2 H+ (R06894, EC 1.1.1.-). Catalysed by UDP-N-acetyl-D-glucosamine/UDP-N-acetyl-D-galactosamine dehydrogenase: Arnit_2571.
GDP-4-dehydro-6-deoxy-D-mannose => GDP-4-dehydro-3,6-dideoxy-alpha-D-mannose. GDP-4-dehydro-6-deoxy-D-mannose + L-Glutamate <=> GDP-4-dehydro-3,6-dideoxy-alpha-D-mannose + 2-Oxoglutarate + Ammonia (R11409, EC 4.2.1.168). Catalysed by GDP-4-dehydro-6-deoxy-alpha-D-mannose 3-dehydratase: Arnit_2926.
GDP-4-dehydro-6-deoxy-D-mannose => GDP-L-fucose. GDP-L-fucose + NADP+ <=> GDP-4-dehydro-6-deoxy-D-mannose + NADPH + H+ (R05692, EC 1.1.1.271). Catalysed by GDP-L-fucose synthase: Arnit_2928.
D-Glucose 1-phosphate <=> UDP-glucose. UTP + D-Glucose 1-phosphate <=> Diphosphate + UDP-glucose (R00289, EC 2.7.7.9). Catalysed by UTP--glucose-1-phosphate uridylyltransferase: Arnit_0213, Arnit_0363.
N-Acetyl-alpha-D-glucosamine 1-phosphate => UDP-N-acetyl-alpha-D-glucosamine. UTP + N-Acetyl-alpha-D-glucosamine 1-phosphate <=> Diphosphate + UDP-N-acetyl-alpha-D-glucosamine (R00416, EC 2.7.7.23). Catalysed by bifunctional UDP-N-acetylglucosamine pyrophosphorylase / glucosamine-1-phosphate N-acetyltransferase: Arnit_2916.

Name of this pathway: O-Antigen nucleotide sugar biosynthesis - Arcobacter nitrofigilis
KEGG pathway ant00541
Class: Metabolism > Glycan biosynthesis and metabolism

## Modules complete in this genome
CMP-KDO biosynthesis, ribulose-5P => CMP-KDO (M00063)
ADP-LDmanHep biosynthesis, sedoheptulose-7P => ADP-LDmanHep (M00064)
GDP-DDmanHep biosynthesis, sedoheptulose-7P => GDP-DDmanHep (M01028)
